Glycine and Serine Metabolism in Thalassospira mesophila JCM 18969
Subsystem of EMBL GEMs Thalassospira mesophila JCM 18969, a genome-scale metabolic model of Thalassospira mesophila JCM 18969. It holds 10 reactions and 15 genes.
The model file names no subsystems; reactions are grouped by the subsystem or pathway that their identifiers have in BiGG, VMH, KEGG or MetaCyc, so a group may be only a fragment of its pathway.

1. D-serine dehydrogenase (DSERDHr)
   NADP+ + D-Serine ⇌ 2-Aminomalonate semialdehyde + H+ + NADPH  (cytosol)
   Genes: WP_085579395.1

2. L-serine dehydrogenase (LSERDHr), EC 1.1.1.276
   NADP+ + L-Serine ⇌ 2-Aminomalonate semialdehyde + H+ + NADPH  (cytosol)
   Genes: WP_085579017.1 or WP_085579395.1

3. Glycerate kinase (GLYCK2), EC 2.7.1.31
   ATP + (R)-Glycerate → D-Glycerate 2-phosphate + ADP + H+  (cytosol)
   Genes: WP_085581186.1

4. Phosphoglycerate dehydrogenase (PGCD), EC 1.1.1.95
   3-Phospho-D-glycerate + NAD+ → 3-Phosphohydroxypyruvate + H+ + NADH  (cytosol)
   Genes: WP_085579684.1 or WP_085584091.1 or WP_085584475.1

5. Phosphoserine transaminase (PSERT), EC 2.6.1.52
   3-Phosphohydroxypyruvate + L-Glutamate → 2-Oxoglutarate + O-Phospho-L-serine  (cytosol)
   Genes: WP_085581773.1

6. Phosphoserine phosphatase (L-serine) (PSP_L), EC 3.1.3.3
   H2O + O-Phospho-L-serine → Phosphate + L-Serine  (cytosol)
   Genes: WP_085582353.1

7. Glycine hydroxymethyltransferase, reversible (GHMT2r), EC 2.1.2.1
   L-Serine + 5,6,7,8-Tetrahydrofolate ⇌ Glycine + H2O + 5,10-Methylenetetrahydrofolate  (cytosol)
   Genes: WP_085583136.1

8. L-serine deaminase (SERD_L), EC 4.3.1.19
   L-Serine → Ammonium + Pyruvate  (cytosol)
   Genes: WP_085580203.1 or WP_085581203.1 or WP_085581673.1 or WP_085583176.1

9. Sarcosine oxidase (SARCOX), EC 1.5.3.1
   H2O + O2 + Sarcosine → Formaldehyde + Glycine + Hydrogen peroxide  (cytosol)
   Genes: WP_085583762.1 or WP_085584807.1

10. L-threonine dehydrogenase (THRD), EC 1.1.1.103
   NAD+ + L-Threonine → L-2-Amino-3-oxobutanoate + H+ + NADH  (cytosol)